One subsystem of EMBL GEMs Streptomyces thermoautotrophicus UBT1, a genome-scale metabolic model of Streptomyces thermoautotrophicus UBT1: 3 reactions and 13 genes.
The model file names no subsystems; reactions are grouped by the subsystem or pathway that their identifiers have in BiGG, VMH, KEGG or MetaCyc, so a group may be only a fragment of its pathway.

1. Acetyl-CoA synthase (propionate), EC 6.2.1.17
   ATP + CoA + Propionate (n-C3:0) → AMP + Propanoyl-CoA + Diphosphate  (cytosol)
   Genes: WP_066884994.1 or WP_067069549.1 or WP_067071179.1

2. Propionyl-CoA carboxylase, EC 6.4.1.3
   ATP + Bicarbonate + Propanoyl-CoA → ADP + H+ + (S)-Methylmalonyl-CoA + Phosphate  (cytosol)
   Genes: WP_067068300.1 or (WP_066884732.1 and WP_079101825.1) or (WP_066888605.1 and WP_067068446.1) or (WP_066889452.1 and WP_066889685.1) or (WP_066889685.1 and WP_066889686.1) or (WP_066889686.1 and WP_067068443.1)

3. (S)-Methylmalonate semialdehyde:NAD+ oxidoreductase (CoA-propanoylating), EC 1.2.1.27
   CoA + NAD+ + (S)-Methylmalonate semialdehyde → CO2 + NADH + Propanoyl-CoA  (cytosol)
   Genes: WP_066887823.1

Subsystem: Propanoate metabolism